MapMan bin: Carbohydrate metabolism > sucrose metabolism > biosynthesis > cytosolic UDP-glucose pyrophosphorylase
Species: Spirodela polyrhiza
Database: MapMan bin assignment (PLAZA 5.0)
Identifier: 3.1.2.6
Parent bin: Carbohydrate metabolism > sucrose metabolism > biosynthesis

Genes assigned to this bin (2):
- Spipo16G0026600
- Spipo17G0034300
